Organism: Mycobacterium fragae. Proteins placed by automatic annotation (unreviewed entries).

Sub-pathway: N(2)-acetyl-L-ornithine from L-glutamate
Step 1 of 4: amino-acid N-acetyltransferase (EC 2.3.1.1); glutamate N-acetyltransferase (EC 2.3.1.35). Genes: argJ (AWC06_15000, A0A1X1UT77)
  L-glutamate + acetyl-CoA = N-acetyl-L-glutamate + CoA + H(+) [RHEA:24292]
  N(2)-acetyl-L-ornithine + L-glutamate = N-acetyl-L-glutamate + L-ornithine [RHEA:15349]
Step 2 of 4: acetylglutamate kinase (EC 2.7.2.8). Genes: argB (AWC06_15005, A0A1X1UTL6)
  N-acetyl-L-glutamate + ATP = N-acetyl-L-glutamyl 5-phosphate + ADP [RHEA:14629]
Step 3 of 4: N-acetyl-gamma-glutamyl-phosphate reductase (EC 1.2.1.38). Genes: argC (AWC06_14995, A0A1X1UTP1)
  N-acetyl-L-glutamate 5-semialdehyde + phosphate + NADP(+) = N-acetyl-L-glutamyl 5-phosphate + NADPH + H(+) [RHEA:21588]
Step 4 of 4: acetylornithine transaminase (EC 2.6.1.11). Genes: argD (AWC06_15010, A0A1X1UTN7)
  N(2)-acetyl-L-ornithine + 2-oxoglutarate = N-acetyl-L-glutamate 5-semialdehyde + L-glutamate [RHEA:18049]

Sub-pathway: carbamoyl phosphate from bicarbonate
Step 1 of 1: carbamoyl-phosphate synthase (glutamine-hydrolyzing) (EC 6.3.5.5). Genes: carA (AWC06_07285, A0A1X1V419)
  hydrogencarbonate + L-glutamine + 2 ATP + H2O = carbamoyl phosphate + L-glutamate + 2 ADP + phosphate + 2 H(+) [RHEA:18633]
  L-glutamine + H2O = L-glutamate + NH4(+) [RHEA:15889]
Step 1 of 1: carbamoyl-phosphate synthase (glutamine-hydrolyzing) (EC 6.3.5.5); carbamoyl-phosphate synthase (ammonia) (EC 6.3.4.16). Genes: carB (AWC06_07280, A0A1X1V460)
  hydrogencarbonate + L-glutamine + 2 ATP + H2O = carbamoyl phosphate + L-glutamate + 2 ADP + phosphate + 2 H(+) [RHEA:18633]
  hydrogencarbonate + NH4(+) + 2 ATP = carbamoyl phosphate + 2 ADP + phosphate + 2 H(+) [RHEA:18029]

Sub-pathway: L-arginine from L-ornithine and carbamoyl phosphate
Step 2 of 3: argininosuccinate synthase (EC 6.3.4.5). Genes: argG (AWC06_15025, A0A1X1UT84)
  L-citrulline + L-aspartate + ATP = 2-(N(omega)-L-arginino)succinate + AMP + diphosphate + H(+) [RHEA:10932]
Step 3 of 3: argininosuccinate lyase (EC 4.3.2.1). Genes: argH (AWC06_15030, A0A1X1UT79)
  2-(N(omega)-L-arginino)succinate = fumarate + L-arginine [RHEA:24020]

Not placed at a step:
Other members. Genes: argR (AWC06_15020, A0A1X1UT85)

Pathway: L-arginine biosynthesis (amino-acid biosynthesis) in Mycobacterium fragae.
